DNA replication in Rhizobium esperanzae

Class: Genetic information processing. Proteins placed by automatic annotation (unreviewed entries).

Member: ribonucleoside-diphosphate reductase (EC 1.17.4.1). Genes: GGE15_007294 (A0A7W6UTB3), GGE15_007293 (A0A7W6UTK4)
  a 2'-deoxyribonucleoside 5'-diphosphate + [thioredoxin]-disulfide + H2O = a ribonucleoside 5'-diphosphate + [thioredoxin]-dithiol [RHEA:23252]
